Pyruvate fermentation to lactate in Cytobacillus depressus

Class: Fermentation. Proteins placed by automatic annotation (unreviewed entries).

Sub-pathway: (S)-lactate from pyruvate
Step 1 of 1: L-lactate dehydrogenase (EC 1.1.1.27). Genes: ldh (F7731_09785, A0A6L3VAV8)
  (S)-lactate + NAD(+) = pyruvate + NADH + H(+) [RHEA:23444]
